Entner-Doudoroff pathway in Aquimixticola soesokkakensis

Class: Carbohydrate metabolism. Proteins placed by automatic annotation (unreviewed entries).

Member: phosphogluconate dehydratase (EC 4.2.1.12). Genes: edd (AQS8620_01754, A0A1Y5SS72)
  6-phospho-D-gluconate = 2-dehydro-3-deoxy-6-phospho-D-gluconate + H2O [RHEA:17277]
